2-deoxy-D-ribose 1-phosphate degradation in Burkholderia dolosa

Class: Carbohydrate degradation. Proteins placed by automatic annotation (unreviewed entries).

Sub-pathway: D-glyceraldehyde 3-phosphate and acetaldehyde from 2-deoxy-alpha-D-ribose 1-phosphate
Step 2 of 2: deoxyribose-phosphate aldolase (EC 4.1.2.4). Genes: deoC (I6K02_28745, A0A892IIF5)
  2-deoxy-D-ribose 5-phosphate = D-glyceraldehyde 3-phosphate + acetaldehyde [RHEA:12821]
